# Degradation of flavonoids - Novibacillus thermophilus
KEGG pathway ntr00946
Organism: Novibacillus thermophilus (Prokaryotes > Bacteria > Bacilli > Novibacillus)
The steps and any description are KEGG's general ones. This genome's genes are matched to them by orthology.
Class: Metabolism > Biosynthesis of other secondary metabolites

Flavonoids are polyphenolic compounds with the C6-C3-C6 skeleton structure. Natural flavonoids, including their O-glycoside and C-glycoside forms, are synthesized as plant secondary metabolites and thus ubiquitously found in foods of plant origin. Because of the potential health benefits of dietary flavonoids, there has been much interest in characterizing the involvement of gut microbiome and identifying key metabolites and their interactions. For example, equol metabolized from soy products is known to have estrogenic activity.

Reactions
Rutin => Isoquercitrin. Rutin + H2O <=> Isoquercitrin + beta-L-Rhamnose (R13063, EC 3.2.1.40). Catalysed by alpha-L-rhamnosidase: B0W44_10355, B0W44_10360, B0W44_10365.
Naringin => Naringenin 7-O-beta-D-glucoside. Naringin + H2O <=> Naringenin 7-O-beta-D-glucoside + beta-L-Rhamnose (R13064, EC 3.2.1.40). Catalysed by alpha-L-rhamnosidase: B0W44_10355, B0W44_10360, B0W44_10365.
